Lipoprotein biosynthesis (diacylglyceryl transfer) in Bacteroides stercoris

Class: Protein modification. Proteins placed by automatic annotation (unreviewed entries).

Member: phosphatidylglycerol--prolipoprotein diacylglyceryl transferase (EC 2.5.1.145). Genes: lgt (AA415_01020, A0A108T9U0)
  L-cysteinyl-[prolipoprotein] + a 1,2-diacyl-sn-glycero-3-phospho-(1'-sn-glycerol) = an S-1,2-diacyl-sn-glyceryl-L-cysteinyl-[prolipoprotein] + sn-glycerol 1-phosphate + H(+) [RHEA:56712]
